Protein neddylation in Rhagologus leucostigma

Class: Protein modification. Proteins placed by automatic annotation (unreviewed entries).

Other members. Genes: Nae1 (RHALEU_R13153, A0A7K8BRN4), Uba3 (RHALEU_R09500, A0A7K8BRN9)
